Pathway: Starch and sucrose metabolism - Herbiconiux sp. L3-i23
KEGG pathway heh00500
Organism: Herbiconiux sp. L3-i23 (Prokaryotes > Bacteria > Actinomycetota > Herbiconiux)
Derived from the reference map by orthology, which does not show that the pathway is active here.
Class: Metabolism > Carbohydrate metabolism

Trehalose biosynthesis, D-glucose-1P => trehalose (module M00565, partly present):
(1) D-Glucose 1-phosphate => ADP-glucose. ATP + D-Glucose 1-phosphate <=> Diphosphate + ADP-glucose (R00948, EC 2.7.7.27). Catalysed by glucose-1-phosphate adenylyltransferase: glgC (L3i23_14740).
(2) ADP-glucose => Amylose. Reaction R02421. No gene is listed for this step.
(3) Amylose <=> Starch (R02110, EC 2.4.1.18). Catalysed by 1,4-alpha-glucan branching enzyme: glgB (L3i23_07100).
(4) Starch => Maltodextrin. Starch + n H2O <=> (n+1) Maltodextrin (R11261, EC 3.2.1.68). Catalysed by isoamylase: L3i23_07150, glgX (L3i23_20390).
(5) Maltodextrin <=> 1-alpha-D-[(1->4)-alpha-D-Glucosyl](n-1)-alpha-D-glucopyranoside (R01824, EC 5.4.99.15). Catalysed by (1->4)-alpha-D-glucan 1-alpha-D-glucosylmutase: treY (L3i23_20400).
(6) 1-alpha-D-[(1->4)-alpha-D-Glucosyl](n-1)-alpha-D-glucopyranoside => alpha,alpha-Trehalose. 1-alpha-D-[(1->4)-alpha-D-Glucosyl](n-1)-alpha-D-glucopyranoside + H2O <=> alpha,alpha-Trehalose + Maltodextrin (R11256, EC 3.2.1.141). Catalysed by maltooligosyltrehalose trehalohydrolase: L3i23_20410.

Glycogen degradation, glycogen => glucose-6P (module M00855, partly present):
(1) Starch => D-Glucose 1-phosphate. Starch + Orthophosphate <=> Amylose + D-Glucose 1-phosphate (R02111, EC 2.4.1.1). Catalysed by glycogen phosphorylase: L3i23_07120.
(2) D-Glucose 1-phosphate <=> D-Glucose 6-phosphate (R08639, EC 5.4.2.2). Catalysed by phosphoglucomutase: L3i23_00930.

Further reactions:
- D-Glucose 1-phosphate => UDP-glucose. UTP + D-Glucose 1-phosphate <=> Diphosphate + UDP-glucose (R00289, EC 2.7.7.9). Catalysed by UTP--glucose-1-phosphate uridylyltransferase: L3i23_24510.
- D-Glucose => D-Glucose 6-phosphate. ATP + D-Glucose <=> ADP + D-Glucose 6-phosphate (R00299, EC 2.7.1.2). Catalysed by glucokinase: L3i23_08500, L3i23_11620.
- alpha,alpha-Trehalose => D-Glucose + beta-D-Glucose 1-phosphate. alpha,alpha-Trehalose + Orthophosphate <=> D-Glucose + beta-D-Glucose 1-phosphate (R02727, EC 2.4.1.64). Catalysed by alpha,alpha-trehalose phosphorylase: L3i23_21910.
- D-Glucose 6-phosphate <=> D-Fructose 6-phosphate (R00771, EC 5.3.1.9). Catalysed by glucose-6-phosphate isomerase: pgi_1 (L3i23_15000), pgi_2 (L3i23_27230).
- UDP-glucose + D-Glucose 6-phosphate => alpha,alpha'-Trehalose 6-phosphate. UDP-glucose + alpha-D-Glucose 6-phosphate <=> UDP + alpha,alpha'-Trehalose 6-phosphate (R02737, EC 2.4.1.15). Catalysed by trehalose 6-phosphate synthase: L3i23_05280.
- alpha,alpha'-Trehalose 6-phosphate => alpha,alpha-Trehalose. alpha,alpha'-Trehalose 6-phosphate + H2O <=> alpha,alpha-Trehalose + Orthophosphate (R02778, EC 3.1.3.12). Catalysed by trehalose 6-phosphate phosphatase: otsB (L3i23_05290).
- D-Glucose 1-phosphate + ADP-glucose => alpha-Maltose 1-phosphate. ADP-glucose + D-Glucose 1-phosphate <=> ADP + alpha-Maltose 1-phosphate (R11530, EC 2.4.1.342). Catalysed by alpha-maltose-1-phosphate synthase: L3i23_14730.
- alpha-Maltose 1-phosphate => Amylose. alpha-Maltose 1-phosphate + Amylose(n) <=> Orthophosphate + Amylose(n+2) (R09994, EC 2.4.99.16). Catalysed by starch synthase (maltosyl-transferring): glgE2 (L3i23_07110).
- Cellobiose => D-Glucose. Cellobiose + H2O <=> 2 D-Glucose (R00306, EC 3.2.1.21). Catalysed by beta-glucosidase: L3i23_00870, L3i23_02670, L3i23_05010, L3i23_24710.
- 6-Phospho-beta-D-glucosyl-(1,4)-D-glucose => D-Glucose 6-phosphate + D-Glucose. 6-Phospho-beta-D-glucosyl-(1,4)-D-glucose + H2O <=> D-Glucose + D-Glucose 6-phosphate (R00839, EC 3.2.1.86). Catalysed by 6-phospho-beta-glucosidase: L3i23_09550; 6-phospho-beta-glucosidase: bglH3 (L3i23_12780), bgla (L3i23_13660).
- Cellodextrin => Cellobiose + D-Glucose. Cellodextrin + (n-2) H2O <=> (n-2) D-Glucose + Cellobiose (R02887, EC 3.2.1.21). Catalysed by beta-glucosidase: L3i23_00870, L3i23_02670, L3i23_05010, L3i23_24710.
- Starch <=> Dextrin + Maltose (R02112, EC 3.2.1.1). Catalysed by maltose alpha-D-glucosyltransferase / alpha-amylase: L3i23_14690.
- Maltose => D-Glucose. Maltose + H2O <=> 2 D-Glucose (R00028, EC 3.2.1.20). Catalysed by alpha-glucosidase: L3i23_01510, L3i23_16450.
- Maltose <=> alpha,alpha-Trehalose (R01557, EC 5.4.99.16). Catalysed by maltose alpha-D-glucosyltransferase / alpha-amylase: L3i23_14690.
- Maltose => alpha-Maltose 1-phosphate. ATP + Maltose <=> ADP + alpha-Maltose 1-phosphate (R09945, EC 2.7.1.175). Catalysed by maltokinase: L3i23_08910.
- Maltodextrin => Maltose. Maltodextrin + H2O <=> Maltose (R11262, EC 3.2.1.1). Catalysed by maltose alpha-D-glucosyltransferase / alpha-amylase: L3i23_14690.
- Sucrose => D-Glucose + D-Fructose. Sucrose + H2O <=> D-Fructose + D-Glucose (R00801, EC 3.2.1.20). Catalysed by alpha-glucosidase: L3i23_01510, L3i23_16450.
- D-Fructose => D-Fructose 6-phosphate. ATP + D-Fructose <=> ADP + D-Fructose 6-phosphate (R00760, EC 2.7.1.4). Catalysed by fructokinase: L3i23_21060, L3i23_22000.
- Sucrose <=> D-Fructose + D-Glucose 1-phosphate. Sucrose + Orthophosphate <=> D-Fructose + D-Glucose 1-phosphate (R00803, EC 2.4.1.7). Catalysed by sucrose phosphorylase: L3i23_02470.
- beta-D-Glucoside => D-Glucose. beta-D-Glucoside + H2O <=> D-Glucose + ROH (R03527, EC 3.2.1.21). Catalysed by beta-glucosidase: L3i23_00870, L3i23_02670, L3i23_05010, L3i23_24710.
